One subsystem of EMBL GEMs Actinotalea ferrariae CF5 4, a genome-scale metabolic model of Actinotalea ferrariae CF5 4: 107 reactions and 84 genes.
The model file names no subsystems; reactions are grouped by the subsystem or pathway that their identifiers have in BiGG, VMH, KEGG or MetaCyc, so a group may be only a fragment of its pathway.

1. 4-amino-4-deoxychorismate synthase, EC 2.6.1.85
   Chorismate + L-Glutamine -> 4-amino-4-deoxychorismate + L-Glutamate  (cytosol)
   Genes: WP_034223280.1 or (WP_034223280.1 and WP_034226823.1)

2. 4-aminobenzoate synthase, EC 4.1.3.38
   4-amino-4-deoxychorismate -> 4-Aminobenzoate + H+ + Pyruvate  (cytosol)
   Genes: WP_034223280.1 or WP_034227117.1

3. Dihydropteroate synthase, EC 2.5.1.15
   4-Aminobenzoate + 6-hydroxymethyl-dihydropterin pyrophosphate -> Dihydropteroate + Diphosphate  (cytosol)
   Genes: WP_052022559.1 or WP_081802739.1

4. Dihydrofolate synthase, EC 6.3.2.17
   ATP + Dihydropteroate + L-Glutamate -> ADP + 7,8-Dihydrofolate + H+ + Phosphate  (cytosol)
   Genes: WP_034227856.1

5. Dihydrofolate reductase, EC 1.5.1.3
   7,8-Dihydrofolate + H+ + NADPH <-> NADP+ + 5,6,7,8-Tetrahydrofolate  (cytosol)
   Genes: WP_034227681.1

6. 1-deoxy-D-xylulose 5-phosphate synthase, EC 2.2.1.7
   Glyceraldehyde 3-phosphate + H+ + Pyruvate -> CO2 + 1-deoxy-D-xylulose 5-phosphate  (cytosol)
   Genes: WP_034226636.1

7. 1-deoxy-D-xylulose reductoisomerase, EC 1.1.1.267
   1-deoxy-D-xylulose 5-phosphate + H+ + NADPH -> 2-C-methyl-D-erythritol 4-phosphate + NADP+  (cytosol)
   Genes: WP_034223807.1

8. 2-C-methyl-D-erythritol 4-phosphate cytidylyltransferase, EC 2.7.7.60
   2-C-methyl-D-erythritol 4-phosphate + CTP + H+ -> 4-(cytidine 5'-diphospho)-2-C-methyl-D-erythritol + Diphosphate  (cytosol)
   Genes: WP_081802447.1

9. 4-(cytidine 5'-diphospho)-2-C-methyl-D-erythritol kinase, EC 2.7.1.148
   4-(cytidine 5'-diphospho)-2-C-methyl-D-erythritol + ATP -> 2-phospho-4-(cytidine 5'-diphospho)-2-C-methyl-D-erythritol + ADP + H+  (cytosol)
   Genes: WP_034229841.1

10. 2-C-methyl-D-erythritol 2,4-cyclodiphosphate synthase, EC 4.6.1.12
   2-phospho-4-(cytidine 5'-diphospho)-2-C-methyl-D-erythritol -> 2-C-methyl-D-erythritol 2,4-cyclodiphosphate + CMP  (cytosol)
   Genes: WP_034225036.1

11. 2C-methyl-D-erythritol 2,4 cyclodiphosphate dehydratase
   2-C-methyl-D-erythritol 2,4-cyclodiphosphate + NADH -> 1-hydroxy-2-methyl-2-(E)-butenyl 4-diphosphate + H2O + NAD+  (cytosol)
   Genes: WP_034223820.1

12. 1-hydroxy-2-methyl-2-(E)-butenyl 4-diphosphate reductase (dmpp), EC 1.17.1.2
   H+ + 1-hydroxy-2-methyl-2-(E)-butenyl 4-diphosphate + NADH -> Dimethylallyl diphosphate + H2O + NAD+  (cytosol)
   Genes: WP_034223883.1 or WP_034225411.1

13. Dimethylallyltranstransferase, EC 2.5.1.1
   Dimethylallyl diphosphate + Isopentenyl diphosphate -> Geranyl diphosphate + Diphosphate  (cytosol)
   Genes: WP_034226775.1 or WP_034228225.1 or WP_081802557.1

14. Geranyltranstransferase, EC 2.5.1.10
   Geranyl diphosphate + Isopentenyl diphosphate -> Farnesyl diphosphate + Diphosphate  (cytosol)
   Genes: WP_034225408.1 or WP_034228225.1

15. Octaprenyl pyrophosphate synthase, EC 2.5.1.90
   Farnesyl diphosphate + 5 Isopentenyl diphosphate -> All-trans-Octaprenyl diphosphate + 5 Diphosphate  (cytosol)
   Genes: WP_034228225.1

16. 1,4-dihydroxy-2-naphthoate octaprenyltransferase
   1,4-Dihydroxy-2-naphthoate + All-trans-Octaprenyl diphosphate -> 2-Demethylmenaquinone 8 + CO2 + H+ + Diphosphate  (cytosol)
   Genes: WP_034228013.1

17. Isopentenyl-diphosphate D-isomerase, EC 5.3.3.2
   Isopentenyl diphosphate <-> Dimethylallyl diphosphate  (cytosol)
   Genes: WP_034226235.1

18. 1-hydroxy-2-methyl-2-(E)-butenyl 4-diphosphate reductase (ipdp), EC 1.17.1.2
   H+ + 1-hydroxy-2-methyl-2-(E)-butenyl 4-diphosphate + NADH -> H2O + Isopentenyl diphosphate + NAD+  (cytosol)
   Genes: WP_034223883.1 or WP_034225411.1

19. Thiazole phosphate synthesis
   ATP + L-Cysteine + 1-deoxy-D-xylulose 5-phosphate + L-Tyrosine -> 4-Methyl-5-(2-phosphoethyl)-thiazole + L-Alanine + AMP + CO2 + H+ + H2O + Diphosphate + 4-Hydroxy-benzyl alcohol  (cytosol)
   Genes: WP_034228032.1 or WP_081802713.1

20. Thiamine-phosphate diphosphorylase, EC 2.5.1.3
   2-Methyl-4-amino-5-hydroxymethylpyrimidine diphosphate + 4-Methyl-5-(2-phosphoethyl)-thiazole + H+ -> Diphosphate + Thiamin monophosphate  (cytosol)
   Genes: WP_034228035.1

21. Thiamine-phosphate kinase, EC 2.7.4.16
   ATP + Thiamin monophosphate -> ADP + Thiamine diphosphate  (cytosol)

22. 2-oxoglutarate decarboxylase, EC 4.1.1.71
   2-Oxoglutarate + H+ + Thiamine diphosphate -> CO2 + Succinate semialdehyde-thiamin diphosphate anion  (cytosol)
   Genes: WP_052022939.1

23. 2-succinyl-6-hydroxy-2,4-cyclohexadiene 1-carboxylate synthase
   Isochorismate + Succinate semialdehyde-thiamin diphosphate anion -> 2-Succinyl-6-hydroxy-2,4-cyclohexadiene-1-carboxylate + Pyruvate + Thiamine diphosphate  (cytosol)
   Genes: WP_052022939.1

24. O-succinylbenzoate-CoA synthase, EC 4.2.1.113
   2-Succinyl-6-hydroxy-2,4-cyclohexadiene-1-carboxylate -> H2O + O-Succinylbenzoate  (cytosol)
   Genes: WP_052023135.1

25. O-succinylbenzoate-CoA ligase, EC 6.2.1.26
   ATP + CoA + O-Succinylbenzoate -> AMP + Diphosphate + O-Succinylbenzoyl-CoA  (cytosol)
   Genes: WP_081802710.1

26. Naphthoate synthase, EC 4.1.3.36
   O-Succinylbenzoyl-CoA -> CoA + 1,4-Dihydroxy-2-naphthoate  (cytosol)
   Genes: WP_034228016.1

27. Thiamin pyrophosphatase, EC 3.6.1.15
   H2O + Thiamine diphosphate -> H+ + Phosphate + Thiamin monophosphate  (cytosol)
   Genes: WP_034229608.1

28. Acidphosphatase, EC 3.1.3.2
   2 H2O + Thiamine diphosphate -> H+ + 2 Phosphate + Thiamin  (cytosol)

29. Alanine transaminase
   L-Alanine + Pyridoxal 5'-phosphate -> Pyridoxamine 5'-phosphate + Pyruvate  (cytosol)

30. Hypothetical enyme, EC 3.1.3.74
   H2O + Pyridoxamine 5'-phosphate -> Phosphate + Pyridoxamine  (cytosol)
   Genes: WP_034221263.1

31. Pyridoxamine kinase, EC 2.7.1.35
   ATP + Pyridoxamine -> ADP + H+ + Pyridoxamine 5'-phosphate  (cytosol)
   Genes: WP_034225592.1

32. Pyridoxamine 5'-phosphate oxidase, EC 1.4.3.5
   H2O + O2 + Pyridoxamine 5'-phosphate -> Hydrogen peroxide + Ammonium + Pyridoxal 5'-phosphate  (cytosol)
   Genes: WP_034221817.1 or WP_081802505.1

33. Pyridoxal 5-phosphate phosphatase, EC 3.1.3.74
   H2O + Pyridoxal 5'-phosphate -> Phosphate + Pyridoxal  (cytosol)
   Genes: WP_034221263.1 or WP_034225592.1

34. Pyridoxal kinase, EC 2.7.1.35
   ATP + Pyridoxal -> ADP + H+ + Pyridoxal 5'-phosphate  (cytosol)
   Genes: WP_034225592.1

35. Gamma-glutamylcysteine synthetase, EC 6.3.2.2
   ATP + L-Cysteine + L-Glutamate -> ADP + Gamma-L-Glutamyl-L-cysteine + H+ + Phosphate  (cytosol)

36. Glutathione synthetase, EC 6.3.2.3
   ATP + Gamma-L-Glutamyl-L-cysteine + Glycine -> ADP + Reduced glutathione + H+ + Phosphate  (cytosol)
   Genes: WP_052022495.1

37. Glutathione oxidoreductase, EC 1.8.1.7
   Oxidized glutathione + H+ + NADPH <-> 2 Reduced glutathione + NADP+  (cytosol)

38. Glutamyl-tRNA synthetase, EC 6.1.1.24
   ATP + L-Glutamate + TRNA (Glu) -> AMP + L-Glutamyl-tRNA(Glu) + Diphosphate  (cytosol)

39. Glutamyl-tRNA reductase, EC 1.2.1.70
   L-Glutamyl-tRNA(Glu) + H+ + NADPH -> L-Glutamate 1-semialdehyde + NADP+ + TRNA (Glu)  (cytosol)
   Genes: WP_052023085.1

40. Glutamate-1-semialdehyde aminotransferase, EC 5.4.3.8
   L-Glutamate 1-semialdehyde <-> 5-Amino-4-oxopentanoate  (cytosol)
   Genes: WP_034221226.1 or WP_034223794.1

41. Porphobilinogen synthase, EC 4.2.1.24
   2 5-Amino-4-oxopentanoate -> H+ + 2 H2O + Porphobilinogen  (cytosol)
   Genes: WP_034221223.1

42. Hydroxymethylbilane synthase, EC 4.3.1.8
   H2O + 4 Porphobilinogen -> Hydroxymethylbilane + 4 Ammonium  (cytosol)

43. Uroporphyrinogen-III synthase, EC 4.2.1.75
   Hydroxymethylbilane -> H2O + Uroporphyrinogen III  (cytosol)

44. Uroporphyrinogen methyltransferase, EC 2.1.1.107
   2 S-Adenosyl-L-methionine + Uroporphyrinogen III -> 2 S-Adenosyl-L-homocysteine + Dihydrosirohydrochlorin + H+  (cytosol)
   Genes: WP_081802833.1

45. Sirohydrochlorin dehydrogenase (NAD), EC 1.3.1.76
   Dihydrosirohydrochlorin + NAD+ -> H+ + NADH + Sirohydrochlorin  (cytosol)
   Genes: WP_081802833.1

46. Sirohydrochlorin ferrochelatase, EC 4.99.1.4
   Fe2+ + Sirohydrochlorin -> 3 H+ + Siroheme  (cytosol)
   Genes: WP_081802833.1

47. SHCHD3
   Dihydrosirohydrochlorin + NAD+ -> H+ + NADH + Sirohydrochlorin 2  (cytosol)
   Genes: WP_081802833.1

48. Uroporphyrinogen decarboxylase (uroporphyrinogen III), EC 4.1.1.37
   4 H+ + Uroporphyrinogen III -> 4 CO2 + Coproporphyrinogen III  (cytosol)
   Genes: WP_081802818.1

49. Coproporphyrinogen oxidase (O2 required), EC 1.3.3.3
   Coproporphyrinogen III + 2 H+ + O2 -> 2 CO2 + 2 H2O + Protoporphyrinogen IX  (cytosol)
   Genes: WP_034225869.1

50. Protoporphyrinogen oxidase (aerobic), EC 1.3.3.4
   1.5 O2 + Protoporphyrinogen IX -> 3 H2O + Protoporphyrin  (cytosol)
   Genes: WP_052023235.1 or WP_081802506.1

51. Ferrochelatase, EC 4.99.1.1
   Fe2+ + Protoporphyrin -> 2 H+ + Protoheme  (cytosol)
   Genes: WP_081802761.1

52. O-Phospho-4-hydroxy-L-threonine:2-oxoglutarate aminotransferase, EC 2.6.1.52
   L-Glutamate + 2-Oxo-3-hydroxy-4-phosphobutanoate <-> 2-Oxoglutarate + O-Phospho-4-hydroxy-L-threonine  (cytosol)
   Genes: WP_081802236.1

53. 4-Hydroxy-L-threonine synthase, EC 4.2.3.1
   H2O + O-Phospho-4-hydroxy-L-threonine -> 4-Hydroxy-L-threonine + Phosphate  (cytosol)
   Genes: WP_034224899.1

54. 4-Hydroxy-L-threonine kinase, EC 2.7.1
   4-Hydroxy-L-threonine + ATP -> ADP + H+ + O-Phospho-4-hydroxy-L-threonine  (cytosol)

55. 4-amino-2-methyl-5-phosphomethylpyrimidine synthetase
   5-amino-1-(5-phospho-D-ribosyl)imidazole + H2O + NAD+ -> 4-Amino-2-methyl-5-phosphomethylpyrimidine + 2 Formate + 3 H+ + NADH  (cytosol)
   Genes: WP_034228037.1

56. Phosphomethylpyrimidine kinase, EC 2.7.4.7
   4-Amino-2-methyl-5-phosphomethylpyrimidine + ATP -> 2-Methyl-4-amino-5-hydroxymethylpyrimidine diphosphate + ADP  (cytosol)
   Genes: WP_034228035.1

57. 2-Methyl-4-amino-5-hydroxymethylpyrimidine diphosphatase
   2-Methyl-4-amino-5-hydroxymethylpyrimidine diphosphate + H2O -> 4-Amino-2-methyl-5-phosphomethylpyrimidine + H+ + Phosphate  (cytosol)
   Genes: WP_034229608.1

58. Aspartate 1-decarboxylase, EC 4.1.1.15
   L-Aspartate + H+ -> Beta-Alanine + CO2  (cytosol)
   Genes: WP_081802768.1

59. Pantothenate synthase, EC 6.3.2.1
   Beta-Alanine + ATP + (R)-Pantoate -> AMP + H+ + (R)-Pantothenate + Diphosphate  (cytosol)
   Genes: WP_052022288.1

60. Pantothenate kinase, EC 2.7.1.33
   ATP + (R)-Pantothenate -> D-4'-Phosphopantothenate + ADP + H+  (cytosol)
   Genes: WP_034226358.1

61. Phosphopantothenate-cysteine ligase, EC 6.3.2.5
   D-4'-Phosphopantothenate + CTP + L-Cysteine -> N-((R)-4-Phosphopantothenoyl)-L-cysteine + CMP + H+ + Diphosphate  (cytosol)
   Genes: WP_034228231.1

62. Phosphopantothenoylcysteine decarboxylase, EC 4.1.1.36
   N-((R)-4-Phosphopantothenoyl)-L-cysteine + H+ -> CO2 + Pantetheine 4'-phosphate  (cytosol)
   Genes: WP_034228231.1

63. Pantetheine-phosphate adenylyltransferase, EC 2.7.7.3
   ATP + H+ + Pantetheine 4'-phosphate -> Dephospho-CoA + Diphosphate  (cytosol)
   Genes: WP_081802613.1

64. Dephospho-CoA kinase, EC 2.7.1.24
   ATP + Dephospho-CoA -> ADP + CoA + H+  (cytosol)

65. L-aspartate oxidase
   L-Aspartate + Ubiquinone-8 -> H+ + Iminoaspartate + Ubiquinol-8  (cytosol)
   Genes: WP_034228727.1

66. Quinolinate synthase, EC 2.5.1.72
   Dihydroxyacetone phosphate + Iminoaspartate -> 2 H2O + Phosphate + Quinolinate  (cytosol)
   Genes: WP_034222478.1

67. Nicotinate-nucleotide diphosphorylase (carboxylating), EC 2.4.2.19
   2 H+ + 5-Phospho-alpha-D-ribose 1-diphosphate + Quinolinate -> CO2 + Nicotinate D-ribonucleotide + Diphosphate  (cytosol)
   Genes: WP_081802725.1

68. L-aspartate oxidase
   L-Aspartate + Menaquinone 8 -> H+ + Iminoaspartate + Menaquinol 8  (cytosol)
   Genes: WP_034228727.1

69. L-aspartate oxidase, EC 1.5.99
   L-Aspartate + Fumarate -> H+ + Iminoaspartate + Succinate  (cytosol)
   Genes: WP_034228727.1

70. L-aspartate oxidase, EC 1.4.3.16
   L-Aspartate + O2 -> H+ + Hydrogen peroxide + Iminoaspartate  (cytosol)
   Genes: WP_034228727.1

71. 3,4-Dihydroxy-2-butanone-4-phosphate synthase, EC 4.1.99.12
   D-Ribulose 5-phosphate -> 3,4-dihydroxy-2-butanone 4-phosphate + Formate + H+  (cytosol)

72. Riboflavin synthase, EC 2.5.1.78
   4-(1-D-Ribitylamino)-5-aminouracil + 3,4-dihydroxy-2-butanone 4-phosphate -> 6,7-Dimethyl-8-(1-D-ribityl)lumazine + 2 H2O + Phosphate  (cytosol)
   Genes: WP_034226340.1 and WP_034226342.1

73. Riboflavin synthase, EC 2.5.1.9
   2 6,7-Dimethyl-8-(1-D-ribityl)lumazine -> 4-(1-D-Ribitylamino)-5-aminouracil + Riboflavin  (cytosol)
   Genes: WP_034226340.1 and WP_034226342.1

74. Riboflavin kinase, EC 2.7.1.26
   ATP + Riboflavin -> ADP + FMN + H+  (cytosol)
   Genes: WP_034226941.1 or WP_081802292.1

75. FMN adenylyltransferase, EC 2.7.7.2
   ATP + FMN + H+ -> FAD + Diphosphate  (cytosol)
   Genes: WP_034226941.1

76. FMN reductase, EC 1.5.1.42
   FMN + H+ + NADH -> Reduced FMN + NAD+  (cytosol)
   Genes: WP_034227750.1 or WP_052022468.1

77. FMN reductase, EC 1.5.1.39
   FMN + H+ + NADPH -> Reduced FMN + NADP+  (cytosol)
   Genes: WP_052022468.1

78. Erythrose 4-phosphate dehydrogenase, EC 1.2.1.72
   D-Erythrose 4-phosphate + H2O + NAD+ <-> 4-Phospho-D-erythronate + 2 H+ + NADH  (cytosol)

79. Erythronate 4-phosphate (4per) dehydrogenase, EC 1.1.1.290
   4-Phospho-D-erythronate + NAD+ <-> H+ + NADH + 2-Oxo-3-hydroxy-4-phosphobutanoate  (cytosol)

80. Glutathione hydralase (periplasmic), EC 3.4.19, 3.4.19.13
   Reduced glutathione + H2O -> Cys-Gly + L-Glutamate  (periplasm)
   Genes: WP_034221321.1 or WP_052022254.1

81. GTP cyclohydrolase I, EC 3.5.4.16
   GTP + H2O -> 2-Amino-4-hydroxy-6-(erythro-1,2,3-trihydroxypropyl)dihydropteridine triphosphate + Formate + H+  (cytosol)
   Genes: WP_034228272.1

82. Dihydroneopterin triphosphate pyrophosphatase, EC 3.6.1.67
   2-Amino-4-hydroxy-6-(erythro-1,2,3-trihydroxypropyl)dihydropteridine triphosphate + H2O -> Dihydroneopterin monophosphate + H+ + Diphosphate  (cytosol)
   Genes: WP_034224504.1 or WP_034225283.1 or WP_034226226.1

83. Dihydroneopterin monophosphate dephosphorylase, EC 3.6.1.-
   Dihydroneopterin monophosphate + H2O -> Dihydroneopterin + Phosphate  (cytosol)
   Genes: WP_034221304.1 or WP_034224504.1

84. Dihydroneopterin aldolase reversible, EC 4.1.2.25
   Dihydroneopterin <-> 6-hydroxymethyl dihydropterin + Glycolaldehyde  (cytosol)
   Genes: WP_081802836.1

85. 6-hydroxymethyl-dihydropterin pyrophosphokinase, EC 2.7.6.3
   6-hydroxymethyl dihydropterin + ATP -> 6-hydroxymethyl-dihydropterin pyrophosphate + AMP + H+  (cytosol)
   Genes: WP_081802787.1

86. GTP cyclohydrolase II (25drapp), EC 3.5.4.25
   GTP + 3 H2O -> 2,5-Diamino-6-(ribosylamino)-4-(3H)-pyrimidinone 5'-phosphate + Formate + 2 H+ + Diphosphate  (cytosol)

87. Diaminohydroxyphosphoribosylaminopryrimidine deaminase (25drapp), EC 3.5.4.26
   2,5-Diamino-6-(ribosylamino)-4-(3H)-pyrimidinone 5'-phosphate + H+ + H2O -> 5-Amino-6-(5'-phosphoribosylamino)uracil + Ammonium  (cytosol)
   Genes: WP_052022930.1

88. 5-amino-6-(5-phosphoribosylamino)uracil reductase, EC 1.1.1.193
   5-Amino-6-(5'-phosphoribosylamino)uracil + H+ + NADPH -> 5-Amino-6-(5'-phosphoribitylamino)uracil + NADP+  (cytosol)
   Genes: WP_081802656.1

89. Pyrimidine phosphatase, EC 3.1.3.-
   5-Amino-6-(5'-phosphoribitylamino)uracil + H2O -> 4-(1-D-Ribitylamino)-5-aminouracil + Phosphate  (cytosol)

90. GTP diphosphokinase, EC 2.7.6.5
   ATP + GTP -> AMP + Guanosine 3'-diphosphate 5'-triphosphate + H+  (cytosol)
   Genes: WP_081802324.1

91. Guanosine 3'-diphosphate 5'-triphosphate 3'-diphosphatase, EC 3.1.7.2
   Guanosine 3'-diphosphate 5'-triphosphate + H2O -> GTP + Diphosphate  (cytosol)
   Genes: WP_052023133.1

92. Guanosine-5'-triphosphate,3'-diphosphate diphosphatase, EC 3.6.1.40
   Guanosine 3'-diphosphate 5'-triphosphate + H2O -> H+ + Phosphate + Guanosine 3',5'-bis(diphosphate)  (cytosol)
   Genes: WP_034228383.1

93. Guanosine-3',5'-bis(diphosphate) 3'-diphosphatase, EC 3.1.7.2
   H2O + Guanosine 3',5'-bis(diphosphate) -> GDP + Diphosphate  (cytosol)
   Genes: WP_052023133.1

94. Hydroxyethylthiazole kinase, EC 2.7.1.50
   4-Methyl-5-(2-hydroxyethyl)-thiazole + ATP -> 4-Methyl-5-(2-phosphoethyl)-thiazole + ADP + H+  (cytosol)

95. Hydroxymethylpyrimidine kinase (ATP), EC 2.7.1.49
   4-Amino-5-hydroxymethyl-2-methylpyrimidine + ATP -> 4-Amino-2-methyl-5-phosphomethylpyrimidine + ADP + H+  (cytosol)
   Genes: WP_034225592.1 or WP_034228035.1

96. Isochorismate synthase, EC 5.4.4.2
   Chorismate <-> Isochorismate  (cytosol)
   Genes: WP_081802574.1

97. 3-methyl-2-oxobutanoate hydroxymethyltransferase, EC 2.1.2.11
   3-Methyl-2-oxobutanoate + H2O + 5,10-Methylenetetrahydrofolate -> 2-Dehydropantoate + 5,6,7,8-Tetrahydrofolate  (cytosol)
   Genes: WP_034222009.1

98. 2-dehydropantoate 2-reductase, EC 1.1.1.169
   2-Dehydropantoate + H+ + NADPH -> NADP+ + (R)-Pantoate  (cytosol)
   Genes: WP_034221796.1

99. NAD diphosphatase, EC 3.6.1.9
   H2O + NAD+ -> AMP + 2 H+ + NMN  (cytosol)
   Genes: WP_034225992.1 or WP_052022614.1

100. Nicotinamide-nucleotide adenylyltransferase, EC 2.7.7.18
   ATP + H+ + NMN -> NAD+ + Diphosphate  (cytosol)

101. NMN nucleosidase, EC 3.2.2.14
   H2O + NMN -> H+ + Nicotinamide + Alpha-D-Ribose 5-phosphate  (cytosol)

102. Nicotinamidase, EC 3.5.1.19
   H2O + Nicotinamide -> Nicotinate + Ammonium  (cytosol)
   Genes: WP_034226555.1 or WP_034227341.1

103. NAD kinase, EC 2.7.1.23
   ATP + NAD+ -> ADP + H+ + NADP+  (cytosol)
   Genes: WP_052022901.1

104. NAD synthase (nh3), EC 6.3.1.5
   ATP + Deamino-NAD+ + Ammonium -> AMP + H+ + NAD+ + Diphosphate  (cytosol)
   Genes: WP_034222007.1

105. Pyridoxine 5'-phosphate oxidase, EC 1.4.3.5
   O2 + Pyridoxine 5'-phosphate -> Hydrogen peroxide + Pyridoxal 5'-phosphate  (cytosol)
   Genes: WP_034221817.1 or WP_081802505.1

106. Pyridoxine 5-phosphate phosphatase, EC 3.1.3.74
   H2O + Pyridoxine 5'-phosphate -> Phosphate + Pyridoxine  (cytosol)
   Genes: WP_034221263.1 or WP_034225592.1

107. Pyridoxine kinase, EC 2.7.1.35
   ATP + Pyridoxine -> ADP + H+ + Pyridoxine 5'-phosphate  (cytosol)
   Genes: WP_034225592.1

Subsystem: Cofactor and Prosthetic Group Biosynthesis